MapMan bin: Solute transport > channels > AMT family
Species: Glycine max
Database: MapMan bin assignment (PLAZA 5.0)
Identifier: 24.3.4
Parent bin: Solute transport > channels
Child terms with annotated genes: Solute transport > channels > AMT family > ammonium transporter (AMT1) (6); Solute transport > channels > AMT family > ammonium transporter (AMT2/3) (10)

Solute transport > channels > AMT family > ammonium transporter (AMT1) (6):
- AMT1.2 (ammonium transporter AMT1.2)
- AMT1.4 (ammonium transporter AMT1.4)
- AMT1.3 (ammonium transporter AMT1.3)
- AMT1.1 (ammonium transporter AMT1.1)
- AMT1.5 (ammonium transporter AMT1.5)
- AMT1.6 (ammonium transporter AMT1.6)

Solute transport > channels > AMT family > ammonium transporter (AMT2/3) (10):
- AMT2.1 (ammonium transporter AMT2.1)
- AMT2.2 (ammonium transporter AMT2.2)
- AMT2.3 (ammonium transporter AMT2.3)
- AMT3.1 (ammonium transporter AMT3.1)
- AMT4.1 (ammonium transporter 4.1)
- AMT4.2 (ammonium transporter AMT4.2)
- AMT4.3 (ammonium transporter AMT4.3)
- AMT4.4 (ammonium transporter AMT4.4)
- Glyma.10G030800
- LOC112999382 (ammonium transporter 2 member 5)
